Organism: Cyanidioschyzon merolae
Source: MapMan bin assignment (Mercator4 X4, Ensembl Plants 39)

Genes assigned to this bin (1):
- CYME_CMF111C (similar to putative vesicle transport protein)

MapMan bin: Vesicle trafficking > SNARE target membrane recognition and fusion complexes > R-type SNARE longin components > SEC22-type protein
Identifier: 22.8.5.3
Parent bin: Vesicle trafficking > SNARE target membrane recognition and fusion complexes > R-type SNARE longin components
